One subsystem of EMBL GEMs Virgibacillus proomii V P, a genome-scale metabolic model of Virgibacillus proomii V P: 3 reactions and 4 genes.
The model file names no subsystems; reactions are grouped by the subsystem or pathway that their identifiers have in BiGG, VMH, KEGG or MetaCyc, so a group may be only a fragment of its pathway.

1. Fatty acid  CoA ligase  hexadecanoate, EC 6.2.1.3
   ATP + CoA + Hexadecanoate (n-C16:0) → AMP + Palmitoyl-CoA (n-C16:0CoA) + Diphosphate  (cytosol)
   Genes: WP_077317831.1 or WP_077319995.1 or WP_077320539.1 or WP_077321302.1

2. Fatty acid  CoA ligase  hexadecenoate
   ATP + CoA + Hexadecenoate (n-C16:1) → AMP + Hexadecenoyl-CoA (n-C16:1CoA) + Diphosphate  (cytosol)
   Genes: WP_077317831.1 or WP_077320539.1 or WP_077321302.1

3. Fatty acid  CoA ligase  octadecenoate
   ATP + CoA + Octadecenoate (n-C18:1) → AMP + Octadecenoyl-CoA (n-C18:1CoA) + Diphosphate  (cytosol)
   Genes: WP_077317831.1 or WP_077320539.1 or WP_077321302.1

Genes: WP_077317831.1, WP_077319995.1, WP_077320539.1, WP_077321302.1

Subsystem: Fatty acid activation